# Bacterial chemotaxis - Helicobacter cetorum MIT 00-7128
KEGG pathway hce02030
Organism: Helicobacter cetorum MIT 00-7128 (Prokaryotes > Bacteria > Campylobacterota > Helicobacter)
Genes are placed on KEGG's reference pathway by orthology. The organism may not use every step.
Class: Cellular Processes > Cell motility

Chemotaxis is the process by which cells sense chemical gradients in their environment and then move towards more favorable conditions. In chemotaxis, events at the receptors control autophosphorylation of the CheA histidine kinase, and the phosphohistidine is the substrate for the response regulator CheY, which catalyzes the transfer of the phosphoryl group to a conserved aspartate. The resulting CheY-P can interact with the switch mechanism in the motor. This interaction causes a change in behavior, such as in direction or speed of rotation of flagella.

## Interactions and regulation (reference wiring, genes placed by orthology)
* Key: -> activation, -| inhibition, => induced expression, =| repressed expression, --- binding, -+- dissociation, ..> indirect effect, -/- lost interaction, ... state change.
* HCW_00340 [mcp] group (HCW_00340 [mcp], HCW_05540 [mcp], HCW_02305 [mcp], HCW_06705 [mcp], HCW_08820 [mcp]) -> the complex of HCW_07940 [cheW] + HCW_07935 [cheA]
* HCW_07935 [cheA] -> HCW_03400 [cheY]; HCW_00270 [cheV]/HCW_06725 [cheV]/HCW_07930 [cheV] (phosphorylation)
* HCW_03400 [cheY] ..> the complex of HCW_06215 [fliN]/HCW_03615 [fliN] + fliM + fliG
* the complex of HCW_06215 [fliN]/HCW_03615 [fliN] + fliM + fliG ..> the complex of HCW_04595 [motA] + motB
* HCW_06215 [fliN]/HCW_03615 [fliN] -| HCW_03400 [cheY] (dephosphorylation)
* Dipeptide -> HCW_08295 [dppA]

## Genes
* HCW_00340: methyl-accepting chemotaxis protein tlpB [K03406]
* HCW_05540: MCP-domain-containing signal transduction protein [K03406]
* HCW_02305: methyl-accepting chemotaxis protein [K03406]
* HCW_06705: methyl-accepting chemotaxis protein TlpB [K03406]
* HCW_08820: methyl-accepting chemotaxis protein tlpB [K03406]
* HCW_08295: periplasmic dipeptide transport substrate-binding protein [K12368]
* HCW_07935: autophosphorylating histidine kinase [K03407; EC 2.7.13.3]
* HCW_07940: purine-binding chemotaxis protein CheW [K03408]
* HCW_03400: response regulator [K03413]
* HCW_00270: chemotaxis protein (cheV) [K03415]
* HCW_06725: chemotaxis protein [K03415]
* HCW_07930: putative chemotaxis protein [K03415]
* fliG (HCW_04155): flagellar motor switch protein G [K02410]
* fliM (HCW_03610): flagellar motor switch protein FliM [K02416]
* HCW_06215: flagellar motor switch protein [K02417]
* HCW_03615: flagellar motor switch protein FliY [K02417]
* HCW_04595: flagellar motor protein MotA [K02556]
* motB (HCW_04590): flagellar motor protein MotB [K02557]
